RNA degradation - Pseudomonas marginalis
KEGG pathway pmab03018
Organism: Pseudomonas marginalis (Prokaryotes > Bacteria > other Gammaproteobacteria > Pseudomonas)
Projected from a reference pathway through KEGG orthologs, so not all of it need apply to this organism.
Only part of this genome's gene assignments is listed here.
Class: Genetic Information Processing > Folding, sorting and degradation

Genes
* ppk1 (U0037_29700): polyphosphate kinase [K00937; EC 2.7.4.1]
* pnp (U0037_26335): polyribonucleotide nucleotidyltransferase [K00962; EC 2.7.7.8]
* eno (U0037_06445): enolase 1/2/3 [K01689; EC 4.2.1.11]
* eno (U0037_09545): enolase 1/2/3 [K01689; EC 4.2.1.11]
* rho (U0037_29640): transcription termination factor Rho [K03628]
* hfq (U0037_02600): host factor-I protein [K03666]
* rhlB (U0037_05015): ATP-dependent RNA helicase RhlB [K03732; EC 5.6.2.7]
* dnaK (U0037_26445): molecular chaperone DnaK [K04043]
* groL (U0037_24960): chaperonin GroEL [K04077; EC 5.6.1.7]
* rne (U0037_23605): ribonuclease E [K08300; EC 3.1.26.12]
* rnr (U0037_02655): ribonuclease R [K12573; EC 3.1.13.1]
* ppk2 (U0037_16590): polyphosphate kinase [K22468; EC 2.7.4.34]
